Bifidobacterium longum subsp. infantis Y46

Carbohydrate-active enzymes of this genome, by CAZy family (locus or protein name [GenBank protein]).
Taxonomy ID: 1682
Lineage: cellular organisms; Bacteria; Bacillati; Actinomycetota; Actinomycetes; Bifidobacteriales; Bifidobacteriaceae; Bifidobacterium; Bifidobacterium longum
Glycoside Hydrolases (GH) in 46 proteins; GlycosylTransferases (GT) in 22 proteins; Carbohydrate Esterases (CE) in 1 proteins; Carbohydrate-Binding Modules (CBM) in 4 proteins

GH1 (2): O0R44_10450 [WAT12214.1]; O0R44_03290 [WAT12953.1]
GH2 (3): O0R44_10535 [WAT12230.1]; O0R44_10445 [WAT12213.1]; O0R44_07915 (fragment) [WAT11767.1]
GH3 (1): O0R44_07655 [WAT11717.1]
GH4 (1): O0R44_11225 [WAT12349.1]
GH5 (2): O0R44_03030 [WAT12909.1]; O0R44_10750 [WAT12268.1]
GH13 (5): O0R44_11145 [WAT12335.1]; O0R44_01400 [WAT12633.1]; O0R44_06885 [WAT11588.1]; O0R44_00650 (GtfA) [WAT12505.1]; O0R44_10070 (fragment) [WAT12148.1]
GH18 (1): O0R44_11255 [WAT12355.1]
GH20 (2): O0R44_10620 [WAT12246.1]; O0R44_03640 [WAT13016.1]
GH25 (1): O0R44_05495 [WAT13343.1]
GH29 (2): O0R44_01270 [WAT12608.1]; O0R44_10545 [WAT12232.1]
GH32 (2): O0R44_03925 [WAT13067.1]; O0R44_10135 [WAT12160.1]
GH33 (1): O0R44_03155 [WAT12930.1]
GH36 (1): O0R44_11170 [WAT12340.1]
GH38 (3): O0R44_11205 [WAT12345.1]; O0R44_04310 [WAT13134.1]; O0R44_04305 [WAT13133.1]
GH42 (3): O0R44_08535 [WAT11874.1]; O0R44_02235 (fragment) [WAT13412.1]; O0R44_09150 [WAT13478.1]
GH43 (2): O0R44_02715 [WAT12856.1]; O0R44_10930 (fragment) [WAT12301.1]
GH43+CBM91 (1): O0R44_02710 [WAT12855.1]
GH51 (1): O0R44_08395 [WAT11849.1]
GH77 (1): O0R44_00725 (MalQ) [WAT12518.1]
GH95 (1): O0R44_10540 [WAT12231.1]
GH112 (1): O0R44_09420 (GnpA) [WAT12036.1]
GH120 (1): O0R44_02725 [WAT12858.1]
GH125 (1): O0R44_04345 [WAT13141.1]
GH129 (1): O0R44_06485 [WAT11516.1]
GH151 (2): O0R44_01435 (fragment) [WAT12637.1]; O0R44_01440 (fragment) [WAT12638.1]
GH184 (1): O0R44_06800 [WAT11572.1]
GHnc (1): O0R44_08910 [WAT11945.1]
GT2 (9): O0R44_10795 [WAT12276.1]; O0R44_11300 [WAT12364.1]; O0R44_10820 [WAT12281.1]; O0R44_01120 [WAT12584.1]; O0R44_10785 [WAT12275.1]; O0R44_10810 [WAT12279.1]; O0R44_03600 [WAT13008.1]; O0R44_02500 [WAT12817.1]; O0R44_02510 [WAT12819.1]
GT4 (6): O0R44_09005 [WAT11959.1]; O0R44_03060 (PelF) [WAT12914.1]; O0R44_08115 [WAT11798.1]; O0R44_09025 [WAT11963.1]; O0R44_09010 [WAT11960.1]; O0R44_06475 (GlgA) [WAT11514.1]
GT28 (1): O0R44_04240 [WAT13124.1]
GT35 (1): O0R44_00275 [WAT12439.1]
GT51 (1): O0R44_08850 [WAT11934.1]
GT119 (2): O0R44_00325 [WAT12449.1]; O0R44_04235 (FtsW) [WAT13123.1]
GTnc (2): O0R44_09040 [WAT11966.1]; O0R44_07535 [WAT11698.1]
CE9 (1): O0R44_04375 [WAT13147.1]
CBM48+GH13 (2): O0R44_09745 (GlgX) [WAT12096.1]; O0R44_07385 (GlgX) [WAT13466.1]
CBM50 (1): O0R44_04175 [WAT13111.1]